Drug metabolism - cytochrome P450 in Feifania hominis
Subsystem of 2763660.3 (emmamglass/ProbioticsAndWomensHealth), a genome-scale metabolic model of Feifania hominis. It holds 3 reactions and 1 gene.
The model file names no subsystems; reactions are grouped by the subsystem or pathway that their identifiers have in BiGG, VMH, KEGG or MetaCyc, so a group may be only a fragment of its pathway.
The model names genes by KEGG entries, such as tto:Thethe_00467. These are probably homologs, not this organism's own genes.

1. 2-phenyl-1,3-propanediol monocarbamate:NAD+ oxidoreductase (rxn11834_c), EC 1.1.1.1
   2-Phenyl-1,3-propanediol monocarbamate + NAD <=> 3-Carbamoyl-2-phenylpropionaldehyde + NADH + H+  (cytosol)
   Genes: tto:Thethe_00467

2. 4-hydroxy-5-phenyltetrahydro-1,3-oxazin-2-one:NAD+ oxidoreductase (rxn11838_c), EC 1.1.1.1
   4-Hydroxy-5-phenyltetrahydro-1,3-oxazin-2-one + NAD => 5-Phenyl-1,3-oxazinane-2,4-dione + NADH + H+  (cytosol)
   Genes: tto:Thethe_00467

3. alcophosphamide:NAD+ oxidoreductase (rxn11809_c), EC 1.1.1.1
   Aldophosphamide + NADH + H+ <=> Alcophosphamide + NAD  (cytosol)
   Genes: tto:Thethe_00467